MapMan bin: Redox homeostasis > tocopherol biosynthesis > tocopherol cyclase (VTE1/TC)
Species: Solanum lycopersicum
Database: MapMan bin assignment (MapMan store resource 539)
Identifier: 10.6.5
Parent bin: Redox homeostasis > tocopherol biosynthesis

Genes assigned to this bin (1):
- LOC101263925 (probable tocopherol cyclase, chloroplastic)
